Organism: Grimontia celer. Proteins placed by automatic annotation (unreviewed entries).

Sub-pathway: 2-amino-4-hydroxy-6-hydroxymethyl-7,8-dihydropteridine diphosphate from 7,8-dihydroneopterin triphosphate
Step 3 of 4: dihydroneopterin aldolase (EC 4.1.2.25); 7,8-dihydroneopterin epimerase (EC 5.1.99.8). Genes: folB (GCE9029_04107, A0A128FBU3)
  7,8-dihydroneopterin = 6-hydroxymethyl-7,8-dihydropterin + glycolaldehyde [RHEA:10540]
  7,8-dihydroneopterin = 7,8-dihydromonapterin [RHEA:45328]

Sub-pathway: 7,8-dihydrofolate from 2-amino-4-hydroxy-6-hydroxymethyl-7,8-dihydropteridine diphosphate and 4-aminobenzoate
Step 1 of 2: dihydropteroate synthase (EC 2.5.1.15). Genes: folP (GCE9029_04627, A0A128FEX3)
  (7,8-dihydropterin-6-yl)methyl diphosphate + 4-aminobenzoate = 7,8-dihydropteroate + diphosphate [RHEA:19949]
Step 2 of 2: tetrahydrofolate synthase (EC 6.3.2.17); dihydrofolate synthase (EC 6.3.2.12). Genes: folC (GCE9029_01919, A0A128F059)
  (6S)-5,6,7,8-tetrahydrofolyl-(gamma-L-Glu)(n) + L-glutamate + ATP = (6S)-5,6,7,8-tetrahydrofolyl-(gamma-L-Glu)(n+1) + ADP + phosphate + H(+) [RHEA:10580]
  7,8-dihydropteroate + L-glutamate + ATP = 7,8-dihydrofolate + ADP + phosphate + H(+) [RHEA:23584]
  (6R)-5,10-methylenetetrahydrofolyl-(gamma-L-Glu)(n) + L-glutamate + ATP = (6R)-5,10-methylenetetrahydrofolyl-(gamma-L-Glu)(n+1) + ADP + phosphate + H(+) [RHEA:51912]
  10-formyltetrahydrofolyl-(gamma-L-Glu)(n) + L-glutamate + ATP = 10-formyltetrahydrofolyl-(gamma-L-Glu)(n+1) + ADP + phosphate + H(+) [RHEA:51904]

Sub-pathway: 5,6,7,8-tetrahydrofolate from 7,8-dihydrofolate
Step 1 of 1: dihydrofolate reductase (EC 1.5.1.3). Genes: dhfrIII (GCE9029_04175, A0A128FCQ2)
  (6S)-5,6,7,8-tetrahydrofolate + NADP(+) = 7,8-dihydrofolate + NADPH + H(+) [RHEA:15009]

Not placed at a step:
Other members. Genes: folK_1 (GCE9029_03898, A0A128FA07), folK_2 (GCE9029_04106, A0A128FAY2)

Pathway: tetrahydrofolate biosynthesis (cofactor biosynthesis) in Grimontia celer.
